EMBL GEMs Corynebacterium appendicis CIP 107643 DSM 44531: Glycine, serine and threonine metabolism
Organism: Corynebacterium appendicis CIP 107643 DSM 44531
3 reactions and 3 genes.
The model file names no subsystems; reactions are grouped by the subsystem or pathway that their identifiers have in BiGG, VMH, KEGG or MetaCyc, so a group may be only a fragment of its pathway.

reaction | equation | compartment | EC | gene rule | PMID
BETALDHx: Betaine-aldehyde dehydrogenase | Betaine aldehyde + H2O + Nicotinamide adenine dinucleotide => Glycine betaine + 2 H+ + Nicotinamide adenine dinucleotide - reduced | cytosol | 1.2.1.8 | WP_076599225.1 | -
CYS: L-cysteine | Hydrogen sulfide + L-Serine => L-Cysteine + H2O | cytosol | 4.2.1.22 | WP_076598447.1 | -
GCCa: Glycine-cleavage complex | Glycine + H+ + Lipoylprotein => CO2 + S Aminomethyldihydrolipoylprotein | cytosol | 1.4.4.2 | WP_076598678.1 | -

Genes: WP_076599225.1, WP_076598447.1, WP_076598678.1